Pentose and glucuronate interconversion in Hafnia alvei FB1

Class: Carbohydrate metabolism. Proteins placed by automatic annotation (unreviewed entries).

Member: mannonate dehydratase (EC 4.2.1.8). Genes: uxuA (AT03_07665, A0A097R0K7)
  D-mannonate = 2-dehydro-3-deoxy-D-gluconate + H2O [RHEA:20097]
Member: glucuronate isomerase (EC 5.3.1.12). Genes: uxaC (AT03_04140, A0A097QYY7)
  aldehydo-D-galacturonate = keto-D-tagaturonate [RHEA:27702]
  D-glucuronate = D-fructuronate [RHEA:13049]
